Selenocysteinyl-tRNA(Sec) biosynthesis in Phreatobacter aquaticus

Class: Aminoacyl-tRNA biosynthesis. Proteins placed by automatic annotation (unreviewed entries).

Sub-pathway: L-seryl-tRNA(Sec) from L-serine and tRNA(Sec)
Step 1 of 1: serine--tRNA ligase (EC 6.1.1.11). Genes: serS (E8L99_16885, A0A4D7QMX3)
  tRNA(Ser) + L-serine + ATP = L-seryl-tRNA(Ser) + AMP + diphosphate + H(+) [RHEA:12292]
  tRNA(Sec) + L-serine + ATP = L-seryl-tRNA(Sec) + AMP + diphosphate + H(+) [RHEA:42580]
